Francisella tularensis 2015315990

Carbohydrate-active enzymes of this genome, by CAZy family (locus or protein name [GenBank protein]).
Taxonomy ID: 263
Lineage: cellular organisms; Bacteria; Pseudomonadati; Pseudomonadota; Gammaproteobacteria; Thiotrichales; Francisellaceae; Francisella
Glycoside Hydrolases (GH) in 15 proteins; GlycosylTransferases (GT) in 15 proteins; Carbohydrate Esterases (CE) in 2 proteins; Auxiliary Activitys (AA) in 1 proteins; Carbohydrate-Binding Modules (CBM) in 6 proteins

GH3
  KCX61_04775 [QXF53619.1]
GH18
  KCX61_00340 [QXF52896.1]
GH20
  KCX61_03105 (fragment) [QXF53344.1]
GH23
  KCX61_02070 [QXF53180.1]
GH32
  KCX61_08610 [QXF52706.1]
GH33
  KCX61_02065 [QXF53179.1]
GH73
  KCX61_05200 [QXF52168.1]
  KCX61_06435 [QXF52368.1]
GH77
  KCX61_02165 (MalQ) [QXF53196.1]
GH102
  KCX61_06570 [QXF52391.1]
GHnc
  KCX61_05340 [QXF52192.1]
  KCX61_02760 [QXF53293.1]
GT2
  KCX61_04105 [QXF53506.1]
  KCX61_08535 [QXF52695.1]
  KCX61_02340 [QXF53223.1]
  KCX61_07590 [QXF52545.1]
GT4
  KCX61_00040 (fragment) [QXF52842.1]
  KCX61_06380 [QXF52360.1]
  KCX61_04075 [QXF53501.1]
  KCX61_04110 [QXF53507.1]
GT5
  KCX61_02155 (GlgA) [QXF53194.1]
GT8
  KCX61_06390 (fragment) [QXF52362.1]
GT19
  KCX61_08210 (LpxB) [QXF52640.1]
GT28
  KCX61_04195 (MurG) [QXF53518.1]
GT30
  KCX61_08170 (WaaA) [QXF52634.1]
GT35
  KCX61_02160 [QXF53195.1]
GT121
  KCX61_06395 [QXF52363.1]
CE9
  KCX61_06035 (NagA) [QXF52305.1]
CE11
  KCX61_00990 [QXF53002.1]
AA10+CBM5
  KCX61_04210 [QXF53521.1]
CBM5+CBM5+GH18
  KCX61_08345 [QXF52662.1]
CBM48+GH13
  KCX61_02135 (PulA) [QXF53190.1]
  KCX61_02140 (GlgB) [QXF53191.1]
CBM73+CBM5
  KCX61_08255 (fragment) [QXF52649.1]